Organism: Oryza sativa Japonica Group
Source: MapMan bin assignment (MapMan store resource 541)

Genes assigned to this bin (12):
LOC4327640, LOC4328829, LOC4329032, LOC4333843, LOC4336035, LOC4340544, LOC4340743, LOC4344785, LOC4344796, LOC4345699, LOC4350894, LOC9268978

MapMan bin: Protein modification > phosphorylation > TKL protein kinase superfamily > protein kinase (LRR-II)
Identifier: 18.4.1.2
Parent bin: Protein modification > phosphorylation > TKL protein kinase superfamily
